Complex: Predicted complex LMNB1-LTN1-SCAMP3-SLC35F6 and others
Organism: Homo sapiens
Complex Portal accession: CPX-20061

Components:
SCAMP3 (Secretory carrier-associated membrane protein 3, UniProt O14828)
LTN1 (E3 ubiquitin-protein ligase listerin, UniProt O94822)
LMNB1 (Lamin-B1, UniProt P20700)
SLC7A5 (Large neutral amino acids transporter small subunit 1, UniProt Q01650)
SLC35F6 (Solute carrier family 35 member F6, UniProt Q8N357)
SLC39A7 (Zinc transporter SLC39A7, UniProt Q92504)
YIPF5 (Protein YIPF5, UniProt Q969M3)
TECR (Very-long-chain enoyl-CoA reductase, UniProt Q9NZ01)

hu.MAP: huMAP3_07977.1
Evidence: machine learning method evidence used in automatic assertion (ECO:0008004)